A KEGG organism pathway
Organism: Chlamydia suis (Prokaryotes > Bacteria > Chlamydiota > Chlamydia)
The steps and any description are KEGG's general ones. This genome's genes are matched to them by orthology.

## Reactions
N-Acetyl-alpha-D-glucosamine 1-phosphate => UDP-N-acetyl-alpha-D-glucosamine. UTP + N-Acetyl-alpha-D-glucosamine 1-phosphate <=> Diphosphate + UDP-N-acetyl-alpha-D-glucosamine (R00416, EC 2.7.7.23). Catalysed by bifunctional UDP-N-acetylglucosamine pyrophosphorylase / glucosamine-1-phosphate N-acetyltransferase: glucosamine-1-phosphate_N-acetyltransferase (Chls_982).

## Other genes on the map
Phosphomannomutase (Chls_612): Phosphomannomutase [K01840; EC 5.4.2.8]

This pathway is O-Antigen nucleotide sugar biosynthesis - Chlamydia suis.
KEGG pathway csui00541
Class: Metabolism > Glycan biosynthesis and metabolism
